Organism: Zea mays
Source: MapMan bin assignment (MapMan store resource 537)

Component MCM2 (1):
- LOC100501077 (uncharacterized LOC100501077)

Component MCM3 (2):
- LOC100193296 (putative mini-chromosome maintenance (MCM) complex protein family)
- LOC542738 (replication origin activator 2)

Component MCM4 (2):
- LOC100281587 (DNA replication licensing factor mcm4)
- LOC100383139 (DNA replication licensing factor MCM4)

Component MCM5 (2):
LOC100304310 LOC100216891

Component MCM6 (2):
- LOC100279753 (uncharacterized LOC100279753)
- LOC542206 (minichromosome maintenance protein)

Component MCM7 (2):
- LOC100273978 (uncharacterized LOC100273978)
- LOC542504 (replication licensing factor MCM7 homologue)

Associated component ETG1 (1):
LOC100279308

Associated component BICE1 (1):
LOC100276597

MapMan bin: Cell division > DNA replication > preinitiation > MCM replicative DNA helicase complex
Identifier: 13.1.1.2
Parent bin: Cell division > DNA replication > preinitiation
Child terms with annotated genes: Cell division > DNA replication > preinitiation > MCM replicative DNA helicase complex > component MCM2 (1); Cell division > DNA replication > preinitiation > MCM replicative DNA helicase complex > component MCM3 (2); Cell division > DNA replication > preinitiation > MCM replicative DNA helicase complex > component MCM4 (2); Cell division > DNA replication > preinitiation > MCM replicative DNA helicase complex > component MCM5 (2); Cell division > DNA replication > preinitiation > MCM replicative DNA helicase complex > component MCM6 (2); Cell division > DNA replication > preinitiation > MCM replicative DNA helicase complex > component MCM7 (2); Cell division > DNA replication > preinitiation > MCM replicative DNA helicase complex > associated component ETG1 (1); Cell division > DNA replication > preinitiation > MCM replicative DNA helicase complex > associated component BICE1 (1)
